Peptidoglycan biosynthesis in Deinococcus radiodurans R1 = ATCC 13939 = DSM 20539

Class: Cell wall biogenesis. Proteins placed by automatic annotation (unreviewed entries).

Member: UDP-N-acetylmuramoyl-tripeptide--D-alanyl-D-alanine ligase (EC 6.3.2.10). Genes: DR_0768 (Q9RWA1)
  D-alanyl-D-alanine + UDP-N-acetyl-alpha-D-muramoyl-L-alanyl-gamma-D-glutamyl-meso-2,6-diaminopimelate + ATP = UDP-N-acetyl-alpha-D-muramoyl-L-alanyl-gamma-D-glutamyl-meso-2,6-diaminopimeloyl-D-alanyl-D-alanine + ADP + phosphate + H(+) [RHEA:28374]
Other members. Genes: murJ (DR_0498, Q9RX17)
